XMP biosynthesis via de novo pathway in Clostridium pasteurianum BC1

Class: Purine metabolism. Proteins placed by automatic annotation (unreviewed entries).

Sub-pathway: XMP from IMP
Step 1 of 1: IMP dehydrogenase (EC 1.1.1.205). Genes: guaB (Clopa_1431, R4K3W8)
  IMP + NAD(+) + H2O = XMP + NADH + H(+) [RHEA:11708]
